DTTP biosynthesis in Acetobacter fabarum

Class: Pyrimidine metabolism. Proteins placed by automatic annotation (unreviewed entries).

Member: thymidylate synthase (FAD) (EC 2.1.1.148). Genes: thyX (B8X00_07365, A0A269XYF1)
  dUMP + (6R)-5,10-methylene-5,6,7,8-tetrahydrofolate + NADPH + H(+) = dTMP + (6S)-5,6,7,8-tetrahydrofolate + NADP(+) [RHEA:29043]
